RNA degradation - Candidatus Desulforudis audaxviator
KEGG pathway dau03018
Organism: Candidatus Desulforudis audaxviator (Prokaryotes > Bacteria > Clostridia > Desulforudis)
Genes are placed on KEGG's reference pathway by orthology. The organism may not use every step.
Class: Genetic Information Processing > Folding, sorting and degradation

[Genes]
  Daud_0306: Phosphopyruvate hydratase [K01689; EC 4.2.1.11]
  Daud_0934: 3' exoribonuclease [K00962; EC 2.7.7.8]
  Daud_0329: ribonuclease R [K12573; EC 3.1.13.1]
  Daud_1397: DEAD/DEAH box helicase domain protein [K05592; EC 5.6.2.7]
  Daud_2173: transcription termination factor Rho [K03628]
  Daud_1061: metal dependent phosphohydrolase [K18682; EC 3.1.-.-]
  Daud_0808: beta-lactamase domain protein [K12574; EC 3.1.-.-]
  Daud_0947: beta-lactamase domain protein [K12574; EC 3.1.-.-]
  Daud_1055: 6-phosphofructokinase [K00850; EC 2.7.1.11]
  Daud_2057: chaperone protein DnaK [K04043]
  Daud_2007: chaperonin GroEL [K04077; EC 5.6.1.7]
  Daud_0557: RNA chaperone Hfq [K03666]
